Phosphatidylcholine biosynthesis in Kluyveromyces dobzhanskii CBS 2104

Class: Phospholipid metabolism. Proteins placed by automatic annotation (unreviewed entries).

Member: phosphatidylethanolamine N-methyltransferase (EC 2.1.1.17). Genes: KLDO_g4423 (A0A0A8LDB3)
  a 1,2-diacyl-sn-glycero-3-phosphoethanolamine + S-adenosyl-L-methionine = a 1,2-diacyl-sn-glycero-3-phospho-N-methylethanolamine + S-adenosyl-L-homocysteine + H(+) [RHEA:11164]
Member: phosphatidyl-N-methylethanolamine N-methyltransferase (EC 2.1.1.71). Genes: KLDO_g4218 (A0A0A8LCM1)
  a 1,2-diacyl-sn-glycero-3-phospho-N-methylethanolamine + S-adenosyl-L-methionine = a 1,2-diacyl-sn-glycero-3-phospho-N,N-dimethylethanolamine + S-adenosyl-L-homocysteine + H(+) [RHEA:32735]
  a 1,2-diacyl-sn-glycero-3-phospho-N,N-dimethylethanolamine + S-adenosyl-L-methionine = a 1,2-diacyl-sn-glycero-3-phosphocholine + S-adenosyl-L-homocysteine + H(+) [RHEA:32739]
